(S)-allantoin degradation in Chelydra serpentina

Class: Nitrogen metabolism. Proteins placed by automatic annotation (unreviewed entries).

Sub-pathway: allantoate from (S)-allantoin
Step 1 of 1: allantoinase (EC 3.5.2.5). Genes: ENSCSRG00000004336.1 (A0A8C3RXD6)
  (S)-allantoin + H2O = allantoate + H(+) [RHEA:17029]
